# Vesicle trafficking > exocytic trafficking > secretory vesicle trafficking > ECHIDNA-YIP trafficking complex > component *(YIP4)

Organism: Solanum tuberosum
Source: MapMan bin assignment (Mercator4 v7, UniTato)

Genes assigned to this bin (2):
- Soltu.DM.07G007000
- Soltu.DM.07G006990

Identifier: 22.4.3.2.2
Parent bin: Vesicle trafficking > exocytic trafficking > secretory vesicle trafficking > ECHIDNA-YIP trafficking complex
